# Protein biosynthesis > translation elongation > eEF5 poly-P/G elongation factor activity

Organism: Prasinoderma coloniale
Source: MapMan bin assignment (PLAZA 5.0)

Protein biosynthesis > translation elongation > eEF5 poly-P/G elongation factor activity > poly-P/G elongation factor (eEF5/eIF5A) (1):
PRCOL_00002691

Protein biosynthesis > translation elongation > eEF5 poly-P/G elongation factor activity > regulatory eEF5 hypusination (2):
- PRCOL_00005471
- PRCOL_00001978

Identifier: 17.5.3
Parent bin: Protein biosynthesis > translation elongation
Child terms with annotated genes: Protein biosynthesis > translation elongation > eEF5 poly-P/G elongation factor activity > poly-P/G elongation factor (eEF5/eIF5A) (1); Protein biosynthesis > translation elongation > eEF5 poly-P/G elongation factor activity > regulatory eEF5 hypusination (2)
